Organism: Aquimarina atlantica. Proteins placed by automatic annotation (unreviewed entries).

Sub-pathway: D-glyceraldehyde 3-phosphate and beta-D-fructose 6-phosphate from D-ribose 5-phosphate and D-xylulose 5-phosphate (non-oxidative stage)
Step 2 of 3: transaldolase (EC 2.2.1.2). Genes: tal (ATO12_07210, A0A023BN32)
  D-sedoheptulose 7-phosphate + D-glyceraldehyde 3-phosphate = D-erythrose 4-phosphate + beta-D-fructose 6-phosphate [RHEA:17053]

Pathway: pentose phosphate pathway (carbohydrate degradation) in Aquimarina atlantica.
